L-threonine biosynthesis in Leptonema illini DSM 21528

Class: Amino-acid biosynthesis. Proteins placed by automatic annotation (unreviewed entries).

Sub-pathway: L-threonine from L-aspartate
Step 1 of 5: aspartate kinase (EC 2.7.2.4). Genes: Lepil_2589 (H2CL18)
  L-aspartate + ATP = 4-phospho-L-aspartate + ADP [RHEA:23776]
Step 2 of 5: aspartate-semialdehyde dehydrogenase (EC 1.2.1.11). Genes: asd (Lepil_2697, H2CBJ3)
  L-aspartate 4-semialdehyde + phosphate + NADP(+) = 4-phospho-L-aspartate + NADPH + H(+) [RHEA:24284]
Step 3 of 5: homoserine dehydrogenase (EC 1.1.1.3). Genes: Lepil_2141 (H2CFX0)
  L-homoserine + NADP(+) = L-aspartate 4-semialdehyde + NADPH + H(+) [RHEA:15761]
Step 4 of 5: homoserine kinase (EC 2.7.1.39). Genes: thrB (Lepil_2152, H2CGB4)
  L-homoserine + ATP = O-phospho-L-homoserine + ADP + H(+) [RHEA:13985]
